Target: Tcf23
Organism: Mus musculus (translated from human by orthology)
Evidence: text mining, prediction, high-throughput screens or automatic expansion of pathway diagrams; not curated as such by hand
Identifier: Q9JLR5
Protein name: Transcription factor 23

Text-mined or predicted regulation:
- Transcription factors without a cited paper, each regulates transcription of Tcf23: Cebpa, Ctcf, E2f1, Fos, Foxa1, Gata3, Hnf4a, Tfap2c, Tp53 [PAZAR, DoRothEA confidence D]